One subsystem of EMBL GEMs Aequorivita vladivostokensis KMM 3516, a genome-scale metabolic model of Aequorivita vladivostokensis KMM 3516: 9 reactions and 10 genes.
The model file names no subsystems; reactions are grouped by the subsystem or pathway that their identifiers have in BiGG, VMH, KEGG or MetaCyc, so a group may be only a fragment of its pathway.

1. Aspartate-semialdehyde dehydrogenase, EC 1.2.1.11
   L-Aspartate 4-semialdehyde + NADP+ + Phosphate <=> 4-Phospho-L-aspartate + H+ + NADPH  (cytosol)
   Genes: WP_045080275.1

2. Aspartate kinase, EC 2.7.2.4
   L-Aspartate + ATP <=> 4-Phospho-L-aspartate + ADP  (cytosol)
   Genes: WP_045080454.1

3. L-allo-threonine dehydrogenase, EC 1.1.1.381
   L-Allo-threonine + NADP+ <=> L-2-Amino-3-oxobutanoate + H+ + NADPH  (cytosol)
   Genes: WP_045079682.1 or WP_045080332.1

4. Dihydrodipicolinate synthase
   L-Aspartate 4-semialdehyde + Pyruvate => 2,3-Dihydrodipicolinate + H+ + 2 H2O  (cytosol)
   Genes: WP_045079721.1

5. Dihydrodipicolinate reductase (NADPH), EC 1.3.1.26
   2,3-Dihydrodipicolinate + H+ + NADPH => NADP+ + 2,3,4,5-Tetrahydrodipicolinate  (cytosol)
   Genes: WP_045080193.1

6. Tetrahydrodipicolinate succinylase, EC 2.3.1.117
   H2O + Succinyl-CoA + 2,3,4,5-Tetrahydrodipicolinate => CoA + N-Succinyl-2-L-amino-6-oxoheptanedioate  (cytosol)
   Genes: WP_045080157.1 or WP_052671409.1

7. Succinyl-diaminopimelate desuccinylase, EC 3.5.1.18
   H2O + N-Succinyl-LL-2,6-diaminoheptanedioate => LL-2,6-Diaminoheptanedioate + Succinate  (cytosol)

8. Diaminopimelate epimerase, EC 5.1.1.7
   LL-2,6-Diaminoheptanedioate <=> Meso-2,6-Diaminoheptanedioate  (cytosol)
   Genes: WP_045079740.1

9. Diaminopimelate decarboxylase, EC 4.1.1.20
   Meso-2,6-Diaminoheptanedioate + H+ => CO2 + L-Lysine  (cytosol)
   Genes: WP_045081670.1

Genes: WP_045080275.1, WP_045080454.1, WP_045079682.1, WP_045080332.1, WP_045081670.1, WP_045079740.1, WP_045080193.1, WP_045079721.1, WP_045080157.1, WP_052671409.1

Subsystem: Threonine and Lysine Metabolism